# Naphthalene degradation - Chryseobacterium scophthalmum
KEGG pathway csco00626
Organism: Chryseobacterium scophthalmum (Prokaryotes > Bacteria > Bacteroidota > Chryseobacterium)
Derived from the reference map by orthology, which does not show that the pathway is active here.
Only part of this genome's gene assignments is listed here.
Class: Metabolism > Xenobiotics biodegradation and metabolism

[Reactions]
- 1-Hydroxymethylnaphthalene => 1-Naphthaldehyde. 1-Hydroxymethylnaphthalene + NAD+ <=> 1-Naphthaldehyde + NADH + H+ (R06917, EC 1.1.1.1). Catalysed by alcohol dehydrogenase, propanol-preferring: adhP (ACLB9Y_12985).
- (2-Naphthyl)methanol => 2-Naphthaldehyde. (2-Naphthyl)methanol + NAD+ <=> 2-Naphthaldehyde + NADH + H+ (R06927, EC 1.1.1.1). Catalysed by alcohol dehydrogenase, propanol-preferring: adhP.
